MapMan bin: Phytohormone action > abscisic acid > perception and signalling > receptor activities
Species: Lonicera japonica
Database: MapMan bin assignment (PLAZA 5.0)
Identifier: 11.1.2.1
Parent bin: Phytohormone action > abscisic acid > perception and signalling
Child terms with annotated genes: Phytohormone action > abscisic acid > perception and signalling > receptor activities > cytoplasm-localized receptor complex (15); Phytohormone action > abscisic acid > perception and signalling > receptor activities > recruitment factor (CAR) (7); Phytohormone action > abscisic acid > perception and signalling > receptor activities > regulatory phosphatase positive regulator (EAR1) (1); Phytohormone action > abscisic acid > perception and signalling > receptor activities > plasma membrane-localized receptor (GTG) (1)

Phytohormone action > abscisic acid > perception and signalling > receptor activities > cytoplasm-localized receptor complex (15):
Lj9A596T53 Lj8A209T44 Lj7A680T76 Lj2C68T9 Lj8P549T2 Lj2P240T12 Lj8A194T44 Lj8C523G15 Lj3A909T44 Lj9A521T33 Lj7A502T38 Lj8P544T2 Lj7P277T7 Lj1P961T58 Lj5A274T85

Phytohormone action > abscisic acid > perception and signalling > receptor activities > recruitment factor (CAR) (7):
Lj2A431G17 Lj2A431T22 Lj3A867T55 Lj4A177T24 Lj5A158T73 Lj6A743T29 Lj9A420G39

Phytohormone action > abscisic acid > perception and signalling > receptor activities > regulatory phosphatase positive regulator (EAR1) (1):
Lj2P957T12

Phytohormone action > abscisic acid > perception and signalling > receptor activities > plasma membrane-localized receptor (GTG) (1):
- Lj3A884T54
